Organism: Pengzhenrongella frigida. Proteins placed by automatic annotation (unreviewed entries).

Sub-pathway: ppGpp from GTP
Step 1 of 2: GTP diphosphokinase (EC 2.7.6.5). Genes: EUA98_01210 (A0A4Q5N3N9)
  GTP + ATP = guanosine 3'-diphosphate 5'-triphosphate + AMP [RHEA:22088]

Pathway: ppGpp biosynthesis (purine metabolism) in Pengzhenrongella frigida.
